Lipoate biosynthesis in Cellulomonas fimi ATCC 484

Genome GCF_000212695.1 (Actinomycetota); 3 of 3 orthologous groups present.

- LipA, Lipoate synthase (COG0320; EC 2.8.1.8): CELF_RS11205 (WP_013771373.1, 333 aa)
  [[Fe-S] cluster scaffold protein carrying a second [4Fe-4S](2+) cluster] + N(6)-octanoyl-L-lysyl-[protein] + 2 oxidized [2Fe-2S]-[ferredoxin] + 2 S-adenosyl-L-methionine + 4 H(+) = [[Fe-S] cluster scaffold protein] + N(6)-[(R)-dihydrolipoyl]-L-lysyl-[protein] + 4 Fe(3+) + 2 hydrogen sulfide + 2 5'-deoxyadenosine + 2 L-methionine + 2 reduced [2Fe-2S]-[ferredoxin]
- LipB, Lipoate-protein ligase B (COG0321; EC 2.3.1.181): CELF_RS11195 (WP_013771371.1, 242 aa)
  octanoyl-[ACP] + L-lysyl-[protein] = N(6)-octanoyl-L-lysyl-[protein] + holo-[ACP] + H(+)
- LplA, Lipoate-protein ligase A (COG0095; EC 6.3.1.20): CELF_RS13570 (WP_013771843.1, 358 aa)
  L-lysyl-[lipoyl-carrier protein] + (R)-lipoate + ATP = N(6)-[(R)-lipoyl]-L-lysyl-[lipoyl-carrier protein] + AMP + diphosphate + H(+)
